Nucleotide metabolism > deoxynucleotides
Beta vulgaris, MapMan bin assignment (PLAZA 5.0)

Identifier: 6.3
Parent bin: Nucleotide metabolism
Child terms with annotated genes: Nucleotide metabolism > deoxynucleotides > biosynthesis (6); Nucleotide metabolism > deoxynucleotides > salvage pathway (7); Nucleotide metabolism > deoxynucleotides > catabolism (4)

Nucleotide metabolism > deoxynucleotides > biosynthesis (6):
EL10Ac1g00632, EL10Ac1g00634, EL10Ac1g00637, EL10Ac3g06326, EL10Ac6g15240, EL10Ac9g21698

Nucleotide metabolism > deoxynucleotides > salvage pathway (7):
EL10Ac1g00108, EL10Ac1g00748, EL10Ac5g12920, EL10Ac7g18084, EL10Ac8g20226, EL10Ac9g22740, EL10Ac9g22898

Nucleotide metabolism > deoxynucleotides > catabolism (4):
EL10Ac4g08569, EL10Ac5g11412, EL10Ac5g11904, EL10Ac6g13670
